Glyoxylate and dicarboxylate metabolism in Exiguobacterium undae ERR2221363
Subsystem of AGORA2 Exiguobacterium undae ERR2221363, a genome-scale metabolic model of Exiguobacterium undae ERR2221363, version 2.01. It holds 3 reactions and 4 genes.

reaction | equation | compartment | EC | gene rule | PMID
Glyoxylate Oxidase | glyoxylate + H2O + NAD+ → 2 H+ + NADH + oxalate(2-) | cytosol | - | ERR2221363.contigs.RAST.CDS.236 or ERR2221363.contigs.RAST.CDS.2368 or ERR2221363.contigs.RAST.CDS.3148 | -
tartronate semialdehyde reductase irreversible | 2-Hydroxy-3-oxopropanoate + H+ + NADH → D-glycerate + NAD+ | cytosol | - | ERR2221363.contigs.RAST.CDS.1104 | -
tartronate semialdehyde reductase, NADP | 2-Hydroxy-3-oxopropanoate + H+ + NADPH ⇌ D-glycerate + NADP+ | cytosol | 1.1.1.60 | ERR2221363.contigs.RAST.CDS.1104 | -